Organism: Glycine max
Source: MapMan bin assignment (MapMan store resource 533)

Genes assigned to this bin (4):
- glyma.01g117500
- glyma.04g143600
- LOC100780819 (RNA recognition motif and zinc finger domain-containing protein)
- LOC100793376 (transcription initiation factor TFIID subunit 15)

MapMan bin: RNA biosynthesis > RNA polymerase II-dependent transcription > transcription co-activation > TFIId complex > component TAF15
Identifier: 15.3.4.2.10
Parent bin: RNA biosynthesis > RNA polymerase II-dependent transcription > transcription co-activation > TFIId complex
